Pathway: Pantothenate and CoA biosynthesis - Sulfurihydrogenibium sp. YO3AOP1
KEGG pathway sul00770
Organism: Sulfurihydrogenibium sp. YO3AOP1 (Prokaryotes > Bacteria > Aquificota > Sulfurihydrogenibium)
Derived from the reference map by orthology, which does not show that the pathway is active here.
Class: Metabolism > Metabolism of cofactors and vitamins

Pantothenate biosynthesis, valine/L-aspartate => pantothenate (module M00119, complete in this genome):
(1) L-Valine <=> 3-Methyl-2-oxobutanoic acid. L-Valine + 2-Oxoglutarate <=> 3-Methyl-2-oxobutanoic acid + L-Glutamate (R01214, EC 2.6.1.42). Catalysed by branched-chain amino acid aminotransferase: SYO3AOP1_1228.
(2) 3-Methyl-2-oxobutanoic acid => 2-Dehydropantoate. 5,10-Methylenetetrahydrofolate + 3-Methyl-2-oxobutanoic acid + H2O <=> Tetrahydrofolate + 2-Dehydropantoate (R01226, EC 2.1.2.11). Catalysed by 3-methyl-2-oxobutanoate hydroxymethyltransferase: SYO3AOP1_0955.
(3) 2-Dehydropantoate <=> (R)-Pantoate. (R)-Pantoate + NADP+ <=> 2-Dehydropantoate + NADPH + H+ (R02472, EC 1.1.1.169). Catalysed by 2-dehydropantoate 2-reductase: SYO3AOP1_0377.
(4) New starting compound: L-Aspartate => beta-Alanine. L-Aspartate <=> beta-Alanine + CO2 (R00489, EC 4.1.1.11). Catalysed by aspartate 1-decarboxylase: SYO3AOP1_0410.
(5) (R)-Pantoate + beta-Alanine => Pantothenate. ATP + (R)-Pantoate + beta-Alanine <=> AMP + Diphosphate + Pantothenate (R02473, EC 6.3.2.1). Catalysed by pantoate--beta-alanine ligase: SYO3AOP1_1524.

Coenzyme A biosynthesis, pantothenate => CoA (module M00120, complete in this genome):
(1) Pantothenate => D-4'-Phosphopantothenate. ATP + Pantothenate <=> ADP + D-4'-Phosphopantothenate (R03018, EC 2.7.1.33). Catalysed by type III pantothenate kinase: SYO3AOP1_1376.
(2) D-4'-Phosphopantothenate => (R)-4'-Phosphopantothenoyl-L-cysteine. CTP + D-4'-Phosphopantothenate + L-Cysteine <=> CMP + Diphosphate + (R)-4'-Phosphopantothenoyl-L-cysteine (R04231, EC 6.3.2.5). Catalysed by phosphopantothenoylcysteine decarboxylase / phosphopantothenate---cysteine ligase: SYO3AOP1_1251.
(3) (R)-4'-Phosphopantothenoyl-L-cysteine => Pantetheine 4'-phosphate. (R)-4'-Phosphopantothenoyl-L-cysteine <=> Pantetheine 4'-phosphate + CO2 (R03269, EC 4.1.1.36). Catalysed by phosphopantothenoylcysteine decarboxylase / phosphopantothenate---cysteine ligase: SYO3AOP1_1251.
(4) Pantetheine 4'-phosphate <=> Dephospho-CoA. ATP + Pantetheine 4'-phosphate <=> Diphosphate + Dephospho-CoA (R03035, EC 2.7.7.3). Catalysed by pantetheine-phosphate adenylyltransferase: SYO3AOP1_0181.
(5) Dephospho-CoA => CoA. ATP + Dephospho-CoA <=> ADP + CoA (R00130, EC 2.7.1.24). Catalysed by dephospho-CoA kinase: SYO3AOP1_1121.

Further reactions:
CoA + Apo-[acyl-carrier protein] => Acyl-carrier protein + Adenosine 3',5'-bisphosphate. CoA + Apo-[acyl-carrier protein] <=> Adenosine 3',5'-bisphosphate + Acyl-carrier protein (R01625, EC 2.7.8.7). Catalysed by holo-[acyl-carrier protein] synthase: SYO3AOP1_1668.
Pyruvate => (S)-2-Acetolactate. (S)-2-Acetolactate + CO2 <=> 2 Pyruvate (R00226, EC 2.2.1.6). Catalysed by acetolactate synthase I/II/III large subunit: SYO3AOP1_0231; acetolactate synthase I/III small subunit: SYO3AOP1_0230.
(S)-2-Acetolactate => (R)-2,3-Dihydroxy-3-methylbutanoate. (R)-2,3-Dihydroxy-3-methylbutanoate + NADP+ <=> (S)-2-Acetolactate + NADPH + H+ (R04439, EC 1.1.1.86). Catalysed by ketol-acid reductoisomerase: SYO3AOP1_0228.
(R)-2,3-Dihydroxy-3-methylbutanoate => 3-Methyl-2-oxobutanoic acid. (R)-2,3-Dihydroxy-3-methylbutanoate <=> 3-Methyl-2-oxobutanoic acid + H2O (R04441, EC 4.2.1.9). Catalysed by dihydroxy-acid dehydratase: SYO3AOP1_1275.
Pantetheine => Pantetheine 4'-phosphate. ATP + Pantetheine <=> ADP + Pantetheine 4'-phosphate (R02971, EC 2.7.1.33). Catalysed by type III pantothenate kinase: SYO3AOP1_1376.
N-((R)-Pantothenoyl)-L-cysteine => (R)-4'-Phosphopantothenoyl-L-cysteine. ATP + N-((R)-Pantothenoyl)-L-cysteine <=> ADP + (R)-4'-Phosphopantothenoyl-L-cysteine (R04391, EC 2.7.1.33). Catalysed by type III pantothenate kinase: SYO3AOP1_1376.

Modules complete in this genome:
Valine/isoleucine biosynthesis, pyruvate => valine / 2-oxobutanoate => isoleucine (M00019)
Pantothenate biosynthesis, valine/L-aspartate => pantothenate (M00119)
Coenzyme A biosynthesis, pantothenate => CoA (M00120)
